Isoleucine, leucine, valine biosynthesis in Nostoc punctiforme PCC 73102 ATCC 29133

Genome GCF_000020025.1 (Cyanobacteriota); 10 of 11 orthologous groups present.

- IlvA, Threonine deaminase (COG1171; EC 4.3.1.19): NPUN_RS03995 (WP_012407556.1, 503 aa), NPUN_RS06390 (WP_012407998.1, 324 aa)
  L-threonine = 2-oxobutanoate + NH4(+)
- IlvB, Acetolactate synthase large subunit (COG0028; EC 2.2.1.6): NPUN_RS06500 (WP_012408018.1, 624 aa), NPUN_RS08810 (WP_012408418.1, 637 aa), NPUN_RS10365 (WP_012408685.1, 568 aa), NPUN_RS10395 (WP_234711121.1, 571 aa), NPUN_RS10540 (WP_234711072.1, 622 aa), NPUN_RS23370 (WP_012410949.1, 547 aa), NPUN_RS26830 (WP_012411575.1, 585 aa)
  2 pyruvate + H(+) = (2S)-2-acetolactate + CO2
- IlvH, Acetolactate synthase small subunit (COG0440; EC 2.2.1.6): NPUN_RS09570 (WP_012408560.1, 172 aa)
  2 pyruvate + H(+) = (2S)-2-acetolactate + CO2
- IlvC, Ketol-acid reductoisomerase (COG0059; EC 1.1.1.86): NPUN_RS18295 (WP_012409985.1, 331 aa)
  (1) (2R)-2,3-dihydroxy-3-methylbutanoate + NADP(+) = (2S)-2-acetolactate + NADPH + H(+). (2) (2R,3R)-2,3-dihydroxy-3-methylpentanoate + NADP(+) = (S)-2-ethyl-2-hydroxy-3-oxobutanoate + NADPH + H(+)
- IlvD, Dihydroxyacid dehydratase (COG0129; EC 4.2.1.9): NPUN_RS19105 (WP_012410139.1, 561 aa)
  (2R)-2,3-dihydroxy-3-methylbutanoate = 3-methyl-2-oxobutanoate + H2O
- LeuA, Isopropylmalate synthase (COG0119; EC 2.3.3.13): NPUN_RS02205 (WP_012407235.1, 377 aa), NPUN_RS04705 (WP_012407682.1, 534 aa), NPUN_RS12370 (WP_012409019.1, 392 aa), NPUN_RS20515 (WP_012410410.1, 553 aa), NPUN_RS20595 (WP_202947570.1, 538 aa)
  3-methyl-2-oxobutanoate + acetyl-CoA + H2O = (2S)-2-isopropylmalate + CoA + H(+)
- LeuC, 3-isopropylmalate dehydratase large subunit (COG0065; EC 4.2.1.33): NPUN_RS00860 (WP_012406988.1, 467 aa), NPUN_RS12340 (WP_012409013.1, 569 aa)
  (2R,3S)-3-isopropylmalate = (2S)-2-isopropylmalate
- LeuD, 3-isopropylmalate dehydratase small subunit (COG0066; EC 4.2.1.33): NPUN_RS00865 (WP_012406989.1, 202 aa), NPUN_RS12340 (WP_012409013.1, 569 aa)
  (2R,3S)-3-isopropylmalate = (2S)-2-isopropylmalate
- IlvE, Branched-chain amino acid aminotransferase (COG0115; EC 2.6.1.42): NPUN_RS24645 (WP_041566401.1, 260 aa)
  L-leucine + 2-oxoglutarate = 4-methyl-2-oxopentanoate + L-glutamate
- AspB, Alanine aminotransferase (COG0436; EC 2.6.1.2): NPUN_RS00030 (WP_234711169.1, 302 aa), NPUN_RS00985 (WP_012407008.1, 388 aa), NPUN_RS02975 (WP_041565154.1, 388 aa), NPUN_RS18280 (WP_012409982.1, 411 aa), NPUN_RS20005 (WP_041565525.1, 400 aa), NPUN_RS25750 (WP_012411382.1, 403 aa), NPUN_RS42875 (WP_234711021.1, 45 aa)
  L-alanine + 2-oxoglutarate = pyruvate + L-glutamate
Not found in this genome: TyrB (COG1448)
